A KEGG organism pathway
Organism: Liolophura japonica (common chiton) (Eukaryotes > Animals > other Protostomes > Mollusks)
Projected from a reference pathway through KEGG orthologs, so not all of it need apply to this organism.
Only part of this genome's gene assignments is listed here.

Interactions and regulation (reference wiring, genes placed by orthology):
  135469200 [ZNF143_76] binds 135470592 [HCFC1].
  135470592 [HCFC1] induces expression of 135471662 [MMACHC].
  135476202 [MMAB] activates Cob(II)alamin by binding.
  Cobamide coenzyme activates 135477428 [MUT].
  Cobamide coenzyme binds 135472896 [MMAA].
  135472896 [MMAA] binds 135477428 [MUT].
  Hydroxocobalamin/Cyanocobalamin/Methylcobalamin activates 135471662 [MMACHC] by binding.
  Cob(II)alamin binds 135477463 [MMADHC].
  Cob(II)alamin activates 135477463 [MMADHC] by binding.
  135477463 [MMADHC] changes state to Cob(II)alamin.
  [Methionine synthase]-cob(II)alamin activates 135464449 [MTRR] by binding.

Genes:
  135466258: 5-methyltetrahydrofolate--homocysteine methyltransferase [K00548; EC 2.1.1.13]
  135464449: methionine synthase reductase [K00597; EC 1.16.1.8]
  135476202: cob(I)alamin adenosyltransferase [K00798; EC 2.5.1.17]
  135477428: methylmalonyl-CoA mutase [K01847; EC 5.4.99.2]
  135467104: ATP-binding cassette, subfamily D (ALD), member 4 [K05678; EC 7.6.2.8]
  135472896: GTPase [K07588; EC 3.6.5.-]
  135470103: peroxiredoxin 2-like isoform X1 [K13279; EC 1.11.1.24]
  135470312: LMBR1 domain-containing protein 1 [K14617]
  135471662: cyanocobalamin reductase (cyanide-eliminating) / alkylcobalamin dealkylase [K14618; EC 1.16.1.6, 2.5.1.151]
  135470592: host cell factor 1 [K14966]
  135469200: zinc finger protein 143/76 [K20828]
  135477463: cobalamin trafficking protein CblD [K26006]

Name of this pathway: Cobalamin transport and metabolism - Liolophura japonica (common chiton)
KEGG pathway ljp04980
Class: Organismal Systems > Digestive system
